Nbeal2
Organism: Mus musculus (translated from human by orthology)
Identifier: E9Q9L6

Regulation collected from pathway and interaction resources:
- Ar (Androgen receptor) regulates transcription of Nbeal2 [HTRIdb; PMID 20610535]
- Gata1 (Erythroid transcription factor) induces transcription of Nbeal2 [SIGNOR; PMID 28082341]
- Binding partners, no direction known: Vac14 [IntAct, SIGNOR; PMID 29187380]